Organism: Homo sapiens

Predicted complexes listed under this subunit:
IFNA7, [this subunit], IFNA8 [hu.MAP2]
P01562, IFNA5, IFNA17, [this subunit] [hu.MAP]
IFNA5, IFNA17, [this subunit], IFI44L [hu.MAP]

Subunit: IFNA4